MapMan bin: Protein translocation > nucleus > nucleocytoplasmic transport > cargo receptor activities > transport karyopherin (PLANTKAP)
Species: Saccharum spontaneum
Database: MapMan bin assignment (PLAZA 5.0)
Identifier: 23.5.1.2.16
Parent bin: Protein translocation > nucleus > nucleocytoplasmic transport > cargo receptor activities

Genes assigned to this bin (3):
- Sspon.06G0018790-1A
- Sspon.06G0018790-2B
- Sspon.06G0027550-2D
